Valine, leucine and isoleucine biosynthesis - Pseudomonas taetrolens
KEGG pathway ptae00290
Organism: Pseudomonas taetrolens (Prokaryotes > Bacteria > other Gammaproteobacteria > Pseudomonas)
Derived from the reference map by orthology, which does not show that the pathway is active here.
Class: Metabolism > Amino acid metabolism

Valine/isoleucine biosynthesis, pyruvate => valine / 2-oxobutanoate => isoleucine (module M00019, complete in this genome)
1) Pyruvate => (S)-2-Acetolactate. (S)-2-Acetolactate + CO2 <=> 2 Pyruvate (R00226, EC 2.2.1.6). Catalysed by acetolactate synthase I/II/III large subunit: ilvB_1 (NCTC10697_01107), ilvI (NCTC10697_03764); acetolactate synthase I/III small subunit: ilvH (NCTC10697_03763).
2) (S)-2-Acetolactate <=> 3-Hydroxy-3-methyl-2-oxobutanoic acid (R05071, EC 1.1.1.86). Catalysed by ketol-acid reductoisomerase: ilvC_1 (NCTC10697_01709), ilvC_2 (NCTC10697_03762).
3) 3-Hydroxy-3-methyl-2-oxobutanoic acid <=> (R)-2,3-Dihydroxy-3-methylbutanoate. (R)-2,3-Dihydroxy-3-methylbutanoate + NADP+ <=> 3-Hydroxy-3-methyl-2-oxobutanoic acid + NADPH + H+ (R04440, EC 1.1.1.86). Catalysed by ketol-acid reductoisomerase: ilvC_1, ilvC_2.
- Alternative to steps 2-3: (S)-2-Acetolactate => (R)-2,3-Dihydroxy-3-methylbutanoate. (R)-2,3-Dihydroxy-3-methylbutanoate + NADP+ <=> (S)-2-Acetolactate + NADPH + H+ (R04439, EC 1.1.1.86). Catalysed by ketol-acid reductoisomerase: ilvC_1, ilvC_2.
4) (R)-2,3-Dihydroxy-3-methylbutanoate => 3-Methyl-2-oxobutanoic acid. (R)-2,3-Dihydroxy-3-methylbutanoate <=> 3-Methyl-2-oxobutanoic acid + H2O (R04441, EC 4.2.1.9). Catalysed by dihydroxy-acid dehydratase: ilvD_1 (NCTC10697_00260).
5) 3-Methyl-2-oxobutanoic acid => L-Valine. L-Valine + 2-Oxoglutarate <=> 3-Methyl-2-oxobutanoic acid + L-Glutamate (R01214, EC 2.6.1.42). Catalysed by branched-chain amino acid aminotransferase: ilvE (NCTC10697_04126).
6) New starting compound: 2-Oxobutanoate => (S)-2-Aceto-2-hydroxybutanoate. Pyruvate + 2-Oxobutanoate <=> (S)-2-Aceto-2-hydroxybutanoate + CO2 (R08648, EC 2.2.1.6). Catalysed by acetolactate synthase I/II/III large subunit: ilvB_1, ilvI; acetolactate synthase I/III small subunit: ilvH.
7) (S)-2-Aceto-2-hydroxybutanoate <=> (R)-3-Hydroxy-3-methyl-2-oxopentanoate (R05069, EC 1.1.1.86). Catalysed by ketol-acid reductoisomerase: ilvC_1, ilvC_2.
8) (R)-3-Hydroxy-3-methyl-2-oxopentanoate <=> (R)-2,3-Dihydroxy-3-methylpentanoate. (R)-2,3-Dihydroxy-3-methylpentanoate + NADP+ <=> (R)-3-Hydroxy-3-methyl-2-oxopentanoate + NADPH + H+ (R05068, EC 1.1.1.86). Catalysed by ketol-acid reductoisomerase: ilvC_1, ilvC_2.
9) (R)-2,3-Dihydroxy-3-methylpentanoate => (S)-3-Methyl-2-oxopentanoic acid. (R)-2,3-Dihydroxy-3-methylpentanoate <=> (S)-3-Methyl-2-oxopentanoic acid + H2O (R05070, EC 4.2.1.9). Catalysed by dihydroxy-acid dehydratase: ilvD_1.
10) (S)-3-Methyl-2-oxopentanoic acid => L-Isoleucine. L-Isoleucine + 2-Oxoglutarate <=> (S)-3-Methyl-2-oxopentanoic acid + L-Glutamate (R02199, EC 2.6.1.42). Catalysed by branched-chain amino acid aminotransferase: ilvE.

Leucine biosynthesis, 2-oxoisovalerate => 2-oxoisocaproate (module M00432, complete in this genome)
1) 3-Methyl-2-oxobutanoic acid + Acetyl-CoA => alpha-Isopropylmalate. alpha-Isopropylmalate + CoA <=> Acetyl-CoA + 3-Methyl-2-oxobutanoic acid + H2O (R01213, EC 2.3.3.13). Catalysed by 2-isopropylmalate synthase: leuA_2 (NCTC10697_00933).
2) alpha-Isopropylmalate <=> (2R,3S)-3-Isopropylmalate. alpha-Isopropylmalate <=> 2-Isopropylmaleate + H2O (R03968, EC 4.2.1.33). Catalysed by 3-isopropylmalate/(R)-2-methylmalate dehydratase large subunit: leuC_1 (NCTC10697_02604), leuC_2 (NCTC10697_02740); 3-isopropylmalate/(R)-2-methylmalate dehydratase small subunit: leuD1_1 (NCTC10697_02603), leuD1_2 (NCTC10697_02741). Then: (2R,3S)-3-Isopropylmalate <=> 2-Isopropylmaleate + H2O (R04001, EC 4.2.1.33). Catalysed by 3-isopropylmalate/(R)-2-methylmalate dehydratase large subunit: leuC_1, leuC_2; 3-isopropylmalate/(R)-2-methylmalate dehydratase small subunit: leuD1_1, leuD1_2.
3) (2R,3S)-3-Isopropylmalate => 4-Methyl-2-oxopentanoate. (2R,3S)-3-Isopropylmalate + NAD+ <=> (2S)-2-Isopropyl-3-oxosuccinate + NADH + H+ (R04426, EC 1.1.1.85). Catalysed by 3-isopropylmalate dehydrogenase: leuB (NCTC10697_02601). Then: 4-Methyl-2-oxopentanoate + CO2 <=> (2S)-2-Isopropyl-3-oxosuccinate (R01652). Non-enzymatic.

Isoleucine biosynthesis, pyruvate => 2-oxobutanoate (module M00535, partly present)
1) Pyruvate => (R)-2-Methylmalate. Reaction R07399. No gene is listed for this step.
2) (R)-2-Methylmalate => 2-Methylmaleate. (R)-2-Methylmalate <=> 2-Methylmaleate + H2O (R03896, EC 4.2.1.35). Catalysed by 3-isopropylmalate/(R)-2-methylmalate dehydratase large subunit: leuC_1, leuC_2; 3-isopropylmalate/(R)-2-methylmalate dehydratase small subunit: leuD1_1, leuD1_2.
3) 2-Methylmaleate => D-erythro-3-Methylmalate. 2-Methylmaleate + H2O <=> D-erythro-3-Methylmalate (R03898, EC 4.2.1.35). Catalysed by 3-isopropylmalate/(R)-2-methylmalate dehydratase large subunit: leuC_1, leuC_2; 3-isopropylmalate/(R)-2-methylmalate dehydratase small subunit: leuD1_1, leuD1_2.
4) D-erythro-3-Methylmalate => 2-Oxobutanoate. 2-Oxobutanoate + CO2 + NADH + H+ <=> D-erythro-3-Methylmalate + NAD+ (R00994, EC 1.1.1.85). Catalysed by 3-isopropylmalate dehydrogenase: leuB.

Further reactions
- L-Threonine => 2-Oxobutanoate. L-Threonine <=> 2-Oxobutanoate + Ammonia (R00996, EC 4.3.1.19). Catalysed by threonine dehydratase: ilvA_1 (NCTC10697_00237), tdcB (NCTC10697_00684), ilvA_2 (NCTC10697_02729).
- 3-Methyl-2-oxobutanoic acid <=> L-Valine. L-Valine + Pyruvate <=> 3-Methyl-2-oxobutanoic acid + L-Alanine (R01215, EC 2.6.1.66). Catalysed by alanine-synthesizing transaminase: NCTC10697_01304.
- 3-Methyl-2-oxobutanoic acid => L-Valine. L-Valine + H2O + NAD+ <=> 3-Methyl-2-oxobutanoic acid + Ammonia + NADH + H+ (R01434, EC 1.4.1.9). Catalysed by leucine dehydrogenase: ldh_1 (NCTC10697_03144), ldh_2 (NCTC10697_03593).
- (S)-3-Methyl-2-oxopentanoic acid => L-Isoleucine. L-Isoleucine + NAD+ + H2O <=> (S)-3-Methyl-2-oxopentanoic acid + Ammonia + NADH + H+ (R02196, EC 1.4.1.9). Catalysed by leucine dehydrogenase: ldh_1, ldh_2.
- L-Leucine <=> 4-Methyl-2-oxopentanoate. L-Leucine + H2O + NAD+ <=> 4-Methyl-2-oxopentanoate + Ammonia + NADH + H+ (R01088, EC 1.4.1.9). Catalysed by leucine dehydrogenase: ldh_1, ldh_2.
- L-Leucine <=> 4-Methyl-2-oxopentanoate. L-Leucine + 2-Oxoglutarate <=> 4-Methyl-2-oxopentanoate + L-Glutamate (R01090, EC 2.6.1.42). Catalysed by branched-chain amino acid aminotransferase: ilvE.

Modules complete in this genome
- Valine/isoleucine biosynthesis, pyruvate => valine / 2-oxobutanoate => isoleucine (M00019)
- Isoleucine biosynthesis, threonine => 2-oxobutanoate => isoleucine (M00570)
- Leucine biosynthesis, 2-oxoisovalerate => 2-oxoisocaproate (M00432)
